A KEGG organism pathway
Organism: Proteus mirabilis BB2000 (Prokaryotes > Bacteria > Enterobacteria > Proteus)
The steps and any description are KEGG's general ones. This genome's genes are matched to them by orthology.

Reaction sequence 1:
(1) D-Galactose <=> alpha-D-Galactose (R10619, EC 5.1.3.3). Catalysed by aldose 1-epimerase: galM (BB2000_2059).
(2) alpha-D-Galactose => alpha-D-Galactose 1-phosphate. ATP + alpha-D-Galactose <=> ADP + alpha-D-Galactose 1-phosphate (R01092, EC 2.7.1.6). Catalysed by galactokinase: galK (BB2000_2060).
(3) alpha-D-Galactose 1-phosphate + UDP-glucose <=> UDP-alpha-D-galactose + D-Glucose 1-phosphate. UDP-glucose + alpha-D-Galactose 1-phosphate <=> D-Glucose 1-phosphate + UDP-alpha-D-galactose (R00955, EC 2.7.7.12). Catalysed by UDPglucose--hexose-1-phosphate uridylyltransferase: galT (BB2000_2061).
(4) UDP-alpha-D-galactose <=> UDP-glucose. UDP-glucose <=> UDP-alpha-D-galactose (R00291, EC 5.1.3.2). Catalysed by UDP-glucose 4-epimerase: galE (BB2000_2062).

Further reactions:
UDP-alpha-D-galactose <=> UDP-alpha-D-galactofuranose (R00505, EC 5.4.99.9). Catalysed by UDP-galactopyranose mutase: BB2000_3215.
D-Tagatose 6-phosphate <=> D-Tagatose 1,6-bisphosphate. D-Tagatose 6-phosphate + ATP <=> D-Tagatose 1,6-bisphosphate + ADP (R03236, EC 2.7.1.11). Catalysed by 6-phosphofructokinase 1: pfkA (BB2000_3221).
D-Tagatose 1,6-bisphosphate <=> Glycerone phosphate + D-Glyceraldehyde 3-phosphate (R01069, EC 4.1.2.40). Catalysed by tagatose 1,6-diphosphate aldolase GatY/KbaY: gatY (BB2000_2218); D-tagatose-1,6-bisphosphate aldolase subunit GatZ/KbaZ: agaZ (BB2000_2213).
D-Tagatose 6-phosphate <=> D-Tagatose 1,6-bisphosphate. CTP + D-Tagatose 6-phosphate <=> CDP + D-Tagatose 1,6-bisphosphate (R03237, EC 2.7.1.11). Catalysed by 6-phosphofructokinase 1: pfkA.
D-Tagatose 6-phosphate <=> D-Tagatose 1,6-bisphosphate. UTP + D-Tagatose 6-phosphate <=> UDP + D-Tagatose 1,6-bisphosphate (R03238, EC 2.7.1.11). Catalysed by 6-phosphofructokinase 1: pfkA.
D-Tagatose 6-phosphate <=> D-Tagatose 1,6-bisphosphate. ITP + D-Tagatose 6-phosphate <=> IDP + D-Tagatose 1,6-bisphosphate (R03239, EC 2.7.1.11). Catalysed by 6-phosphofructokinase 1: pfkA.
Sucrose => D-Glucose + D-Fructose. Sucrose + H2O <=> D-Fructose + D-Glucose (R00801, EC 3.2.1.10, 3.2.1.26). Catalysed by oligo-1,6-glucosidase: BB2000_2842; beta-fructofuranosidase: cscA (BB2000_2323).
Raffinose => Melibiose. Raffinose + H2O <=> Melibiose + D-Fructose (R02410, EC 3.2.1.26). Catalysed by beta-fructofuranosidase: cscA.
Stachyose => D-Gal alpha 1->6D-Gal alpha 1->6D-Glucose. Stachyose + H2O <=> D-Gal alpha 1->6D-Gal alpha 1->6D-Glucose + D-Fructose (R03635, EC 3.2.1.26). Catalysed by beta-fructofuranosidase: cscA.
D-Glucose 1-phosphate <=> UDP-glucose. UTP + D-Glucose 1-phosphate <=> Diphosphate + UDP-glucose (R00289, EC 2.7.7.9). Catalysed by UTP--glucose-1-phosphate uridylyltransferase: galU (BB2000_3116), galU (BB2000_1522).
D-Glucose 1-phosphate <=> alpha-D-Glucose 6-phosphate (R00959, EC 5.4.2.2). Catalysed by phosphoglucomutase: pgm (BB2000_0618).
N-Acetyl-D-galactosamine => N-Acetyl-D-galactosamine 6-phosphate. N-Acetyl-D-galactosamine + Protein N(pi)-phospho-L-histidine <=> N-Acetyl-D-galactosamine 6-phosphate + Protein histidine (R08366, EC 2.7.1.-). Catalysed by N-acetylgalactosamine PTS system EIIA component: agaF (BB2000_2208); N-acetylgalactosamine PTS system EIIB component: agaV (BB2000_2211); N-acetylgalactosamine PTS system EIIC component: agaW (BB2000_2210); N-acetylgalactosamine PTS system EIID component: agaD (BB2000_2209).
N-Acetyl-D-galactosamine 6-phosphate => D-Galactosamine 6-phosphate. N-Acetyl-D-galactosamine 6-phosphate + H2O <=> D-Galactosamine 6-phosphate + Acetate (R05168, EC 3.5.1.-). Catalysed by N-acetylgalactosamine-6-phosphate deacetylase: agaA (BB2000_2207).
D-Galactosamine 6-phosphate => D-Tagatose 6-phosphate. D-Galactosamine 6-phosphate + H2O <=> D-Tagatose 6-phosphate + Ammonia (R08365, EC 3.5.99.-). Catalysed by D-galactosamine 6-phosphate deaminase/isomerase: agaS (BB2000_2212).
D-Galactosamine => D-Galactosamine 6-phosphate. D-Galactosamine + Protein N(pi)-phospho-L-histidine <=> D-Galactosamine 6-phosphate + Protein histidine (R08367, EC 2.7.1.-). Catalysed by N-acetylgalactosamine PTS system EIIA component: agaF.

The pathway described above: Galactose metabolism - Proteus mirabilis BB2000
KEGG pathway pmib00052
Class: Metabolism > Carbohydrate metabolism

Modules complete in this genome:
Galactose degradation, Leloir pathway, galactose => alpha-D-glucose-1P (M00632)
UDP-Gal biosynthesis, Gal => UDP-Gal (M00554)
UDP-Galf biosynthesis, UDP-Glc => UDP-Galf (M01004)
